(R)-noradrenaline biosynthesis in Sula dactylatra

Class: Catecholamine biosynthesis. Proteins placed by automatic annotation (unreviewed entries).

Sub-pathway: (R)-noradrenaline from dopamine
Step 1 of 1: dopamine beta-monooxygenase (EC 1.14.17.1). Genes: Dbh (SULDAC_R07219, A0A851ADR3)
  dopamine + 2 L-ascorbate + O2 = (R)-noradrenaline + 2 monodehydro-L-ascorbate radical + H2O [RHEA:19117]
